Organism: Utricularia gibba
Source: MapMan bin assignment (PLAZA 5.0)

Genes assigned to this bin (1):
- unitig_747.g21714

MapMan bin: Protein biosynthesis > translation initiation > Pre-Initiation Complex (PIC) module > eIF3 mRNA-to-PIC binding complex > component eIF3f
Identifier: 17.4.1.3.6
Parent bin: Protein biosynthesis > translation initiation > Pre-Initiation Complex (PIC) module > eIF3 mRNA-to-PIC binding complex
